A KEGG organism pathway
Organism: Nasonia vitripennis (jewel wasp) (Eukaryotes > Animals > Insects > Hymenoptera)
Projected from a reference pathway through KEGG orthologs, so not all of it need apply to this organism.

Genes
  E(z) (100113526): histone-lysine N-methyltransferase E(z) isoform X2 [K11430; EC 2.1.1.356]
  100123606: polycomb protein eed [K11462]
  Su(z)12 (100121697): polycomb protein suz12-B isoform X2 [K11463]
  Caf1-55 (100116553): probable histone-binding protein Caf1 isoform X1 [K10752]
  Pcl (100119276): uncharacterized protein LOC100119276 isoform X1 [K11485]
  jing (100120674): zinc finger protein jing isoform X1 [K17452]
  Jarid2 (100119428): protein Jumonji isoform X1 [K11478]
  calypso (100123172): ubiquitin carboxyl-terminal hydrolase calypso isoform X1 [K08588; EC 3.4.19.12]
  Asx (100116027): stress response protein NST1 isoform X1 [K11471]
  sxc (100116809): O-glycosyltransferase [K09667; EC 2.4.1.255]
  Hcf (100122420): host cell factor isoform X1 [K14966]
  100119779: transcriptional repressor protein YY1 isoform X1 [K09201]
  100121276: AF4/FMR2 family member 4 isoform X1 [K23219]
  FoxK (100123931): forkhead box protein K2 isoform X1 [K09404]
  Sce (100123983): E3 ubiquitin-protein ligase RING1 [K10695; EC 2.3.2.27]
  100116657: polycomb group protein Psc [K11459]
  100116013: polyhomeotic-proximal chromatin protein isoform X1 [K11456]
  Scm (100216345): sex comb on midleg [K11461]
  100118055: polycomb protein Sfmbt isoform X2 [K26269]
  100122583: aurora kinase B [K11479; EC 2.7.11.1]
  eff (100115948): ubiquitin-conjugating enzyme E2-17 kDa [K06689; EC 2.3.2.23]
  Usp16-45 (100123526): ubiquitin carboxyl-terminal hydrolase 16 isoform X1 [K11844; EC 3.4.19.12]
  RYBP (100115929): RING1 and YY1-binding protein isoform X2 [K11468]
  100122421: jmjC domain-containing histone demethylation protein 1 [K10276; EC 1.14.11.27]
  100116118: S-phase kinase-associated protein 1-like [K03094]
  100118143: S-phase kinase-associated protein 1 [K03094]
  100118180: S-phase kinase-associated protein 1 [K03094]
  Skp1 (100119117): S phase kinase associated protein 1 [K03094]
  100679731: S-phase kinase-associated protein 1 [K03094]
  100679758: S-phase kinase-associated protein 1 [K03094]
  100679791: S-phase kinase-associated protein 1 [K03094]
  103316687: S-phase kinase-associated protein 1 isoform X2 [K03094]
  103317975: E3 ubiquitin ligase complex SCF subunit sconC isoform X2 [K03094]
  Usp7 (100498674): ubiquitin carboxyl-terminal hydrolase 7 [K11838; EC 3.4.19.12]
  l(3)73Ah (100114889): polycomb group RING finger protein 3 [K11488]
  CkIIbeta (100118343): casein kinase II subunit beta isoform X3 [K03115]
  wap (100122422): DDB1- and CUL4-associated factor 7 [K11805]
  100121728: testis-expressed protein 10 homolog [K14827]
  100123220: histone acetyltransferase p300 isoform X2 [K04498; EC 2.3.1.48]
  Dp (100121692): transcription factor Dp-1 isoform X2 [K04683]
  Max (100116779): protein max isoform X1 [K04453]
  l(3)mbt (100123013): lethal(3)malignant brain tumor-like protein 3 isoform X3 [K24387]
  wds (100114928): protein will die slowly [K14963]
  HDAC1 (100116051): Rpd3 histone deacetylase [K06067; EC 3.5.1.98]

This pathway is Polycomb repressive complex - Nasonia vitripennis (jewel wasp).
KEGG pathway nvi03083
Class: Genetic Information Processing > Chromosome
